Type VI secretion system in Aquimarina AD10

Genome GCF_003443715.1 (Bacteroidota); 4 of 25 orthologous groups present.

- TssI, Type VI secretion system spike component VgrG/TssI (COG3501): D1816_RS08515 (WP_118502217.1, 613 aa), D1816_RS08615 (WP_066318879.1, 609 aa)
- TssN, Type VI secretion system transmembrane protein TssN (COG6047): D1816_RS08635 (WP_066318894.1, 287 aa)
- TssO, Type VI secretion system transmembrane protein TssO (COG6048): D1816_RS08655 (WP_066318901.1, 172 aa)
- PAAR, Type VI secretion system tip component, contains N-terminal Pro-Ala-Ala-Arg (PAAR) domain (COG4104): D1816_RS14745 (WP_066320107.1, 96 aa), D1816_RS17405 (WP_066315571.1, 99 aa)
Not found in this genome: TssA (COG3515), TssB (COG3516), TssC (COG3517), TssD (COG3157), TssE (COG3518), TssF (COG3519), TssG (COG3520), TssJ (COG3521), TssK (COG3522), TssL (COG3455), TssM (COG3523), Fha1 (COG3456), TagF (COG3913), TagJ (COG4455), TagO (COG6040), Tai4 (COG6045), Tsi6 (COG6042), Tsi6 (COG6043), TsiV (COG6046), Tae4 (COG6044), VasL (COG6041)
